Alpha-ribazole biosynthesis in Azomonas macrocytogenes

Class: Nucleoside biosynthesis. Proteins placed by automatic annotation (unreviewed entries).

Sub-pathway: alpha-ribazole from 5,6-dimethylbenzimidazole
Step 1 of 2: nicotinate-nucleotide--dimethylbenzimidazole phosphoribosyltransferase (EC 2.4.2.21). Genes: cobT (FHR87_002678, A0A839T9F1)
  5,6-dimethylbenzimidazole + nicotinate beta-D-ribonucleotide = alpha-ribazole 5'-phosphate + nicotinate + H(+) [RHEA:11196]
